Organism: Elaeis guineensis
Source: MapMan bin assignment (PLAZA 5.0)

Genes assigned to this bin (1):
- p5.00_sc00360_p0010

MapMan bin: Lipid metabolism > glycerolipid biosynthesis > phosphatidate > plastidial phosphatidate biosynthesis > lysophosphatidate acyltransferase (ATS2)
Identifier: 5.2.1.1.3
Parent bin: Lipid metabolism > glycerolipid biosynthesis > phosphatidate > plastidial phosphatidate biosynthesis
